Pathway: Ribosome biogenesis in eukaryotes - Desulfurococcus amylolyticus 1221n
KEGG pathway dka03008
Organism: Desulfurococcus amylolyticus 1221n (Prokaryotes > Archaea > Thermoproteota > Desulfurococcus)
The steps and any description are KEGG's general ones. This genome's genes are matched to them by orthology.
Class: Genetic Information Processing > Translation

Genes:
* DKAM_1321: Probable brix domain-containing ribosomal biogenesis protein [K14561]
* DKAM_0815: Pre-mRNA processing ribonucleoprotein, binding region [K14564]
* DKAM_1423: Nucleolar RNA-binding protein Nop10p [K11130]
* DKAM_1117: Probable ribosome biogenesis protein NEP1-like protein [K14568; EC 2.1.1.260]
* DKAM_1167: Ribonuclease P protein component 1, Rpp29 [K03538; EC 3.1.26.5]
* DKAM_1328: Ribonuclease P protein component 2 [K03537; EC 3.1.26.5]
* DKAM_1329: Ribonuclease P subunit p30 [K03539; EC 3.1.26.5]
* DKAM_1284: small GTP-binding protein [K06943]
* DKAM_1085: NMD protein affecting ribosome stability and mRNA decay-like protein [K07562]
* DKAM_1110: translation initiation factor IF-6 [K03264]
* DKAM_1326: Shwachman-Bodian-Diamond syndrome protein - like protein [K14574]
* DKAM_1384: Predicted nucleotide kinase [K18532; EC 2.7.4.3]
* DKAM_1087: putative kinase [K07178; EC 2.7.11.1]
* DKAM_0022: RIO-like serine/threonine kinase [K07179; EC 2.7.11.1]
